L-histidine biosynthesis in Citrobacter rodentium ICC168

Class: Amino-acid biosynthesis. Proteins placed by automatic annotation (unreviewed entries).

Sub-pathway: L-histidine from 5-phospho-alpha-D-ribose 1-diphosphate
Step 1 of 9: ATP phosphoribosyltransferase (EC 2.4.2.17). Genes: hisG (ROD_21571, D2TQH4)
  1-(5-phospho-beta-D-ribosyl)-ATP + diphosphate = 5-phospho-alpha-D-ribose 1-diphosphate + ATP [RHEA:18473]
Step 3 of 9: phosphoribosyl-AMP cyclohydrolase (EC 3.5.4.19); phosphoribosyl-ATP diphosphatase (EC 3.6.1.31). Genes: hisI (ROD_21641, D2TQI1)
  1-(5-phospho-beta-D-ribosyl)-5'-AMP + H2O = 1-(5-phospho-beta-D-ribosyl)-5-[(5-phospho-beta-D-ribosylamino)methylideneamino]imidazole-4-carboxamide [RHEA:20049]
  1-(5-phospho-beta-D-ribosyl)-ATP + H2O = 1-(5-phospho-beta-D-ribosyl)-5'-AMP + diphosphate + H(+) [RHEA:22828]
Step 4 of 9: 1-(5-phosphoribosyl)-5-[(5-phosphoribosylamino)methylideneamino]imidazole-4-carboxamide isomerase (EC 5.3.1.16). Genes: hisA (ROD_21621, D2TQH9)
  1-(5-phospho-beta-D-ribosyl)-5-[(5-phospho-beta-D-ribosylamino)methylideneamino]imidazole-4-carboxamide = 5-[(5-phospho-1-deoxy-D-ribulos-1-ylimino)methylamino]-1-(5-phospho-beta-D-ribosyl)imidazole-4-carboxamide [RHEA:15469]
Step 5 of 9: imidazole glycerol-phosphate synthase (EC 4.3.2.10). Genes: hisF (ROD_21631, D2TQI0)
  5-[(5-phospho-1-deoxy-D-ribulos-1-ylimino)methylamino]-1-(5-phospho-beta-D-ribosyl)imidazole-4-carboxamide + L-glutamine = D-erythro-1-(imidazol-4-yl)glycerol 3-phosphate + 5-amino-1-(5-phospho-beta-D-ribosyl)imidazole-4-carboxamide + L-glutamate + H(+) [RHEA:24793]
Step 5 of 9: imidazole glycerol-phosphate synthase (EC 4.3.2.10); glutaminase (EC 3.5.1.2). Genes: hisH (ROD_21611, D2TQH8)
  5-[(5-phospho-1-deoxy-D-ribulos-1-ylimino)methylamino]-1-(5-phospho-beta-D-ribosyl)imidazole-4-carboxamide + L-glutamine = D-erythro-1-(imidazol-4-yl)glycerol 3-phosphate + 5-amino-1-(5-phospho-beta-D-ribosyl)imidazole-4-carboxamide + L-glutamate + H(+) [RHEA:24793]
  L-glutamine + H2O = L-glutamate + NH4(+) [RHEA:15889]
Step 6 of 9: imidazoleglycerol-phosphate dehydratase (EC 4.2.1.19); histidinol-phosphatase (EC 3.1.3.15). Genes: hisB (ROD_21601, D2TQH7)
  D-erythro-1-(imidazol-4-yl)glycerol 3-phosphate = 3-(imidazol-4-yl)-2-oxopropyl phosphate + H2O [RHEA:11040]
  L-histidinol phosphate + H2O = L-histidinol + phosphate [RHEA:14465]
Step 7 of 9: histidinol-phosphate transaminase (EC 2.6.1.9). Genes: hisC (ROD_21591, D2TQH6)
  L-histidinol phosphate + 2-oxoglutarate = 3-(imidazol-4-yl)-2-oxopropyl phosphate + L-glutamate [RHEA:23744]
Step 9 of 9: histidinol dehydrogenase (EC 1.1.1.23). Genes: hisD (ROD_21581, D2TQH5)
  L-histidinol + 2 NAD(+) + H2O = L-histidine + 2 NADH + 3 H(+) [RHEA:20641]
